Organism: Mus musculus (translated from human by orthology)
Modification: phosphorylation
Evidence: text mining, prediction, high-throughput screens or automatic expansion of pathway diagrams; not curated as such by hand; the effect may be indirect

Proteins and sites reported downstream:
Shc1: Ser36 [REACH; PMID 32195271]

Upstream protein: Tubb4b
Protein name: Tubulin beta-4B chain